# Starch and sucrose metabolism - Helicobacter acinonychis
KEGG pathway hac00500
Organism: Helicobacter acinonychis (Prokaryotes > Bacteria > Campylobacterota > Helicobacter)
Derived from the reference map by orthology, which does not show that the pathway is active here.
Class: Metabolism > Carbohydrate metabolism

## Reactions
* D-Glucose 1-phosphate => UDP-glucose. UTP + D-Glucose 1-phosphate <=> Diphosphate + UDP-glucose (R00289, EC 2.7.7.9). Catalysed by UTP--glucose-1-phosphate uridylyltransferase: galU (Hac_1068).
* D-Glucose 1-phosphate <=> D-Glucose 6-phosphate (R08639, EC 5.4.2.2). Catalysed by phosphomannomutase / phosphoglucomutase: algC (Hac_0209).
* D-Glucose => D-Glucose 6-phosphate. ATP + D-Glucose <=> ADP + D-Glucose 6-phosphate (R00299, EC 2.7.1.2). Catalysed by glucokinase: glk (Hac_0439).
* D-Glucose 6-phosphate <=> D-Fructose 6-phosphate (R00771, EC 5.3.1.9). Catalysed by glucose-6-phosphate isomerase: pgi (Hac_1346).

## Compounds on the reference map, across all species
UDP-glucose; D-Glucose; D-Fructose 6-phosphate; Sucrose; D-Glucose 6-phosphate; D-Fructose; D-Glucose 1-phosphate; Cellobiose; Maltose; Isomaltose; Starch; Dextran; GDP-glucose; ADP-glucose; CDP-glucose; beta-D-Glucose 1-phosphate; alpha,alpha'-Trehalose 6-phosphate; Amylose; Dextrin; Cellulose; beta-D-Glucoside; 1,3-beta-D-Glucan; Cyclomaltodextrin; alpha,alpha-Trehalose; alpha-D-Glucose 1,6-bisphosphate; Levanbiose; Cellodextrin; Maltodextrin; Sucrose 6'-phosphate; Maltose 6'-phosphate; (2,1-beta-D-Fructosyl)n; 6-Phospho-beta-D-glucosyl-(1,4)-D-glucose; 3-Ketosucrose; Levan; 1-alpha-D-[(1->4)-alpha-D-Glucosyl](n-1)-alpha-D-glucopyranoside; Sucrose 6-phosphate; alpha-Maltose 1-phosphate

## Related pathways
* Glycolysis / Gluconeogenesis; Amino sugar and nucleotide sugar metabolism
